Beta-alanine biosynthesis in Oryza meyeriana var. granulata

Class: Amino-acid biosynthesis. Proteins placed by automatic annotation (unreviewed entries).

Other members. Genes: E2562_010441 (A0A6G1F6P0)
